Terpenoid backbone biosynthesis in Corynebacterium kroppenstedtii DNF00591
Subsystem of AGORA2 Corynebacterium kroppenstedtii DNF00591, a genome-scale metabolic model of Corynebacterium kroppenstedtii DNF00591, version 2.01. It holds 8 reactions and 2 genes.

reaction | equation | compartment | EC | gene rule | PMID
geranylgeranyltransferase | 2 2-trans,6-trans,10-trans-geranylgeranyl diphosphate(3-) <-> Prephytoene diphosphate + Diphosphate | cytosol | 2.5.1.32 | Corynebacterium_kroppenstedtii_DNF00591__.RAST.CDS.114 | -
geranylgeranyltransferase | Prephytoene diphosphate <-> Phytoene + Diphosphate | cytosol | 2.5.1.32 | Corynebacterium_kroppenstedtii_DNF00591__.RAST.CDS.114 | -
geranylgeranyltransferase | Prephytoene diphosphate <-> 15-cis-Phytoene + Diphosphate | cytosol | 2.5.1.32 | Corynebacterium_kroppenstedtii_DNF00591__.RAST.CDS.114 | -
geranylgeranyltranstransferase | 2-trans,6-trans,10-trans-geranylgeranyl diphosphate(3-) + Isopentenyl diphosphate -> all-trans-Pentaprenyl diphosphate + Diphosphate | cytosol | 2.5.1.81 | Corynebacterium_kroppenstedtii_DNF00591__.RAST.CDS.2129 | -
trans-pentaprenyltranstransferase | Isopentenyl diphosphate + all-trans-Pentaprenyl diphosphate -> all-trans-Hexaprenyl diphosphate + Diphosphate | cytosol | 2.5.1.90 | Corynebacterium_kroppenstedtii_DNF00591__.RAST.CDS.2129 | -
trans-hexaprenyltranstransferase | all-trans-Hexaprenyl diphosphate + Isopentenyl diphosphate -> all-trans-Heptaprenyl diphosphate + Diphosphate | cytosol | 2.5.1.30 | Corynebacterium_kroppenstedtii_DNF00591__.RAST.CDS.2129 | -
all-trans-Heptaprenyltransferase | all-trans-Heptaprenyl diphosphate + Isopentenyl diphosphate -> all-trans-Octaprenyl diphosphate + Diphosphate | cytosol | 2.5.1.90 | Corynebacterium_kroppenstedtii_DNF00591__.RAST.CDS.2129 | -
All-trans-Octaprenyltransferase | Isopentenyl diphosphate + all-trans-Octaprenyl diphosphate -> all-trans-Nonaprenyl diphosphate; solanesyl diphosphate + Diphosphate | cytosol | - | Corynebacterium_kroppenstedtii_DNF00591__.RAST.CDS.2129 | -